Hydrogen sulfide biosynthesis in Kushneria konosiri

Class: Sulfur metabolism. Proteins placed by automatic annotation (unreviewed entries).

Sub-pathway: sulfite from sulfate
Step 1 of 3: sulfate adenylyltransferase (EC 2.7.7.4). Genes: cysN (B9G99_01250, A0A2Z2H3B9), cysD (B9G99_01255, A0A2Z2H3E6)
  sulfate + ATP + H(+) = adenosine 5'-phosphosulfate + diphosphate [RHEA:18133]

Sub-pathway: hydrogen sulfide from sulfite (NADPH route)
Step 1 of 1: assimilatory sulfite reductase (NADPH) (EC 1.8.1.2). Genes: cysI (B9G99_13195, A0A2Z2H893), B9G99_13200 (A0A2Z2H8M1)
  hydrogen sulfide + 3 NADP(+) + 3 H2O = sulfite + 3 NADPH + 4 H(+) [RHEA:13801]
